Transport, extracellular in Pedobacter rhizosphaerae DSM 18610
Subsystem of EMBL GEMs Pedobacter rhizosphaerae DSM 18610, a genome-scale metabolic model of Pedobacter rhizosphaerae DSM 18610. It holds 34 reactions and 19 genes.
The model file names no subsystems; reactions are grouped by the subsystem or pathway that their identifiers have in BiGG, VMH, KEGG or MetaCyc, so a group may be only a fragment of its pathway.

1. Acetaldehyde reversible transport (ACALDt)
   Acetaldehyde [extracellular space] <=> Acetaldehyde [cytosol]
   Genes: none (spontaneous)

2. N-acetylneuraminate proton symport (ACNAMt2)
   N-Acetylneuraminate [extracellular space] + H+ [extracellular space] => N-Acetylneuraminate [cytosol] + H+ [cytosol]
   Genes: WP_090886984.1

3. 2 oxoglutarate reversible transport via symport (AKGt2r)
   2-Oxoglutarate [extracellular space] + H+ [extracellular space] <=> 2-Oxoglutarate [cytosol] + H+ [cytosol]
   Genes: WP_090886219.1

4. L arganine reversible transport via proton symport (ARGt2r)
   L-Arginine [extracellular space] + H+ [extracellular space] => L-Arginine [cytosol] + H+ [cytosol]
   Genes: WP_090883328.1

5. Benzoate transport (diffusion) (BZt)
   Benzoate [extracellular space] <=> Benzoate [cytosol]
   Genes: none (spontaneous)

6. CO2 transporter via diffusion (CO2t)
   CO2 [extracellular space] <=> CO2 [cytosol]
   Genes: none (spontaneous)

7. Deoxyadenosine transport in via proton symport (DADNt2)
   Deoxyadenosine [extracellular space] + H+ [extracellular space] => Deoxyadenosine [cytosol] + H+ [cytosol]
   Genes: WP_090885388.1

8. Deoxycytidine transport in via proton symport (DCYTt2)
   Deoxycytidine [extracellular space] + H+ [extracellular space] => Deoxycytidine [cytosol] + H+ [cytosol]
   Genes: WP_090885388.1

9. Deoxyguanosine transport in via proton symport (DGSNt2)
   Deoxyguanosine [extracellular space] + H+ [extracellular space] => Deoxyguanosine [cytosol] + H+ [cytosol]
   Genes: WP_090885388.1

10. Deoxyinosine transport in via proton symport (DINSt2)
   Deoxyinosine [extracellular space] + H+ [extracellular space] => Deoxyinosine [cytosol] + H+ [cytosol]
   Genes: WP_090885388.1

11. Deoxyribose transport via ABC system (DRIBabc)
   ATP [cytosol] + H2O [cytosol] + Deoxyribose [extracellular space] => ADP [cytosol] + H+ [cytosol] + Phosphate [cytosol] + Deoxyribose [cytosol]

12. Deoxyuridine transport in via proton symport (DURIt2)
   Deoxyuridine [extracellular space] + H+ [extracellular space] => Deoxyuridine [cytosol] + H+ [cytosol]
   Genes: WP_090885388.1

13. L-fucose transport via proton symport (FUCt)
   L-Fucose [extracellular space] + H+ [extracellular space] <=> L-Fucose [cytosol] + H+ [cytosol]
   Genes: WP_090883976.1

14. D-glucose transport in via proton symport (GLCt2)
   D-Glucose [extracellular space] + H+ [extracellular space] => D-Glucose [cytosol] + H+ [cytosol]
   Genes: WP_090885206.1

15. Glyceraldehyde facilitated diffusion (GLYALDt)
   D-Glyceraldehyde [extracellular space] <=> D-Glyceraldehyde [cytosol]
   Genes: WP_090882283.1

16. Glycerol transport via channel (GLYCt)
   Glycerol [cytosol] <=> Glycerol [extracellular space]
   Genes: WP_090882283.1

17. Guanosine transport in via proton symport (GSNt2)
   Guanosine [extracellular space] + H+ [extracellular space] => Guanosine [cytosol] + H+ [cytosol]
   Genes: WP_090885388.1

18. Glutathione transport (GTHRDt2)
   Reduced glutathione [extracellular space] => Reduced glutathione [cytosol]

19. H2O transport via diffusion (H2Ot)
   H2O [extracellular space] <=> H2O [cytosol]
   Genes: WP_090889301.1 (can also be spontaneous)

20. H2St
   Hydrogen sulfide [extracellular space] <=> Hydrogen sulfide [cytosol]
   Genes: none (spontaneous)

21. Potassium reversible transport  via proton symport (Kt2r)
   H+ [extracellular space] + Potassium [extracellular space] => H+ [cytosol] + Potassium [cytosol]
   Genes: WP_090883377.1 or WP_090884921.1

22. Lactose transport via proton symport (LCTSt)
   H+ [extracellular space] + Lactose [extracellular space] <=> H+ [cytosol] + Lactose [cytosol]

23. Sodium proton antiporter  HNA is 11 (NAt3_1)
   Sodium [cytosol] + H+ [extracellular space] => H+ [cytosol] + Sodium [extracellular space]
   Genes: WP_090883377.1 or WP_090886688.1 or WP_090887724.1

24. Ammonia reversible transport (NH4t)
   Ammonium [extracellular space] <=> Ammonium [cytosol]
   Genes: WP_090889928.1 (can also be spontaneous)

25. NMN permease (NMNP)
   NMN [extracellular space] => NMN [cytosol]
   Genes: WP_090880156.1

26. O2 transport  diffusion (O2t)
   O2 [extracellular space] <=> O2 [cytosol]
   Genes: none (spontaneous)

27. Phosphate reversible transport via symport (PIt2r)
   H+ [extracellular space] + Phosphate [extracellular space] <=> H+ [cytosol] + Phosphate [cytosol]
   Genes: WP_090880076.1

28. L proline reversible transport via proton symport (PROt2r)
   H+ [extracellular space] + L-Proline [extracellular space] <=> H+ [cytosol] + L-Proline [cytosol]
   Genes: WP_090881365.1 or WP_090886219.1

29. Putrescine/ornithine antiporter (PTRCORNt7)
   Ornithine [cytosol] + Putrescine [extracellular space] <=> Putrescine [cytosol] + Ornithine [extracellular space]
   Genes: WP_090882939.1

30. Spermidine transport out via proton antiport (SPMDt3)
   Spermidine [cytosol] + H+ [extracellular space] => H+ [cytosol] + Spermidine [extracellular space]
   Genes: WP_090886969.1

31. Succinate transport via proton symport (SUCCt2r)
   H+ [extracellular space] + Succinate [extracellular space] <=> H+ [cytosol] + Succinate [cytosol]
   Genes: WP_090883647.1

32. Urea transport via facilitate diffusion (UREAt)
   Urea [extracellular space] <=> Urea [cytosol]
   Genes: WP_090882283.1

33. Uridine transport in via proton symport (URIt2)
   H+ [extracellular space] + Uridine [extracellular space] => H+ [cytosol] + Uridine [cytosol]
   Genes: WP_090885388.1

34. Xanthosine transport in via proton symport (XTSNt2)
   H+ [extracellular space] + Xanthosine [extracellular space] <=> H+ [cytosol] + Xanthosine [cytosol]
   Genes: WP_090885388.1